Ligand: IL21
Organism: Equus caballus

Receptors in cell-cell communication lists:
- IL21R: listed by ConnectomeDB2025; inferred from the human pair; PMID 11418623
- IL2RG: listed by ConnectomeDB2025; inferred from the human pair; PMID 11418623